1852372.3 (emmamglass/ProbioticsAndWomensHealth): Riboflavin metabolism
Organism: Varibaculum massiliense
10 reactions and 7 genes.
The model file names no subsystems; reactions are grouped by the subsystem or pathway that their identifiers have in BiGG, VMH, KEGG or MetaCyc, so a group may be only a fragment of its pathway.
Gene identifiers with a prefix, such as bcl:ABC2088, appear to be sequence matches in KEGG and can belong to other species.

- 5-Amino-6--5-phosphoribitylaminouracil + H2O => 4--1-D-Ribitylamino-5-aminouracil + Phosphate in the cytosol. 5-amino-6-(5-phosphoribitylamino)uracil phosphatase (EC 3.1.3.-, 3.1.3.104), encoded by bcl:ABC2088.
- 4--1-D-Ribitylamino-5-aminouracil + 3-4-dihydroxy-2-butanone4-phosphate => 2 H2O + Phosphate + H+ + 6-7-Dimethyl-8--1-D-ribityllumazine in the cytosol. 5-amino-6-(D-ribitylamino)uracil butanedionetransferase (EC 2.5.1.78), encoded by actt:DDD63_05280.
- 2 6-7-Dimethyl-8--1-D-ribityllumazine + H+ => Riboflavin + 4--1-D-Ribitylamino-5-aminouracil in the cytosol. 6,7-Dimethyl-8-(1-D-ribityl)lumazine:6,7-dimethyl-8-(1-D-ribityl) (EC 2.5.1.9), encoded by cxe:FOB82_12005.
- ATP + Riboflavin <=> ADP + FMN in the cytosol. ATP:riboflavin 5'-phosphotransferase (EC 2.7.1.26), encoded by actt:DDD63_07590 or sbr:SY1_23010.
- ATP + FMN => PPi + FAD in the cytosol. ATP:FMN adenylyltransferase (EC 2.7.7.2), encoded by actt:DDD63_07590 or sbr:SY1_23010.
- D-Ribulose5-phosphate => 3-4-dihydroxy-2-butanone4-phosphate + Formate + H+ in the cytosol. 3,4-Dihydroxy-2-butanone 4-phosphate synthase (EC 4.1.99.12), encoded by cej:GC089_09020.
- 3 H2O + GTP => 2,5-Diamino-6-(5'-phosphoribosylamino)-4-pyrimidineone + PPi + Formate + 3 H+ in the cytosol. GTP 7,8-8,9-dihydrolase (diphosphate-forming) (EC 3.5.4.25), encoded by cej:GC089_09020.
- H2O + H+ + 2,5-Diamino-6-(5'-phosphoribosylamino)-4-pyrimidineone => 5-Amino-6--5-phosphoribosylaminouracil + NH3 in the cytosol. 2,5-Diamino-6-hydroxy-4-(5-phosphoribosylamino)-pyrimidine 2-aminohydrolase (EC 3.5.4.26), encoded by celh:GXP71_06720.
- NADP + 5-Amino-6--5-phosphoribitylaminouracil <=> NADPH + H+ + 5-Amino-6--5-phosphoribosylaminouracil in the cytosol. 5-Amino-6-(5-Phosphoribitylamino)Uracil:Nadp+ 1'-Oxidoreductase (EC 1.1.1.193), encoded by celh:GXP71_06720.
- O2 + 2 Quinol => 2 Chinone + 2 H2O in the cytosol. Hydroquinone:oxygen oxidoreductase (EC 1.14.18.1), no gene assigned.

Genes: bcl:ABC2088, cxe:FOB82_12005, cej:GC089_09020, celh:GXP71_06720, actt:DDD63_07590, sbr:SY1_23010, actt:DDD63_05280